Pentose phosphate pathway - Listeria welshimeri
KEGG pathway lwe00030
Organism: Listeria welshimeri (Prokaryotes > Bacteria > Bacilli > Listeria)
Genes are placed on KEGG's reference pathway by orthology. The organism may not use every step.
Class: Metabolism > Carbohydrate metabolism

## Pentose phosphate pathway (Pentose phosphate cycle) (module M00004, complete in this genome)
1. beta-D-Glucose 6-phosphate => D-Glucono-1,5-lactone 6-phosphate. beta-D-Glucose 6-phosphate + NADP+ <=> D-Glucono-1,5-lactone 6-phosphate + NADPH + H+ (R02736, EC 1.1.1.363, 1.1.1.49). Catalysed by glucose-6-phosphate 1-dehydrogenase: zwf (lwe1997). Alternatively: beta-D-Glucose 6-phosphate + NAD+ <=> D-Glucono-1,5-lactone 6-phosphate + NADH + H+ (R10907, EC 1.1.1.363). Catalysed by glucose-6-phosphate 1-dehydrogenase: zwf.
2. D-Glucono-1,5-lactone 6-phosphate => 6-Phospho-D-gluconate. D-Glucono-1,5-lactone 6-phosphate + H2O <=> 6-Phospho-D-gluconate (R02035, EC 3.1.1.31). Catalysed by 6-phosphogluconolactonase: lwe0524.
3. 6-Phospho-D-gluconate => D-Ribulose 5-phosphate. 6-Phospho-D-gluconate + NADP+ <=> D-Ribulose 5-phosphate + CO2 + NADPH + H+ (R01528, EC 1.1.1.44). Catalysed by 6-phosphogluconate dehydrogenase: gnd (lwe1392). Alternatively: 6-Phospho-D-gluconate + NAD+ <=> D-Ribulose 5-phosphate + CO2 + NADH + H+ (R10221, EC 1.1.1.343). Catalysed by 6-phosphogluconate dehydrogenase: gnd.
4. D-Ribulose 5-phosphate <=> D-Xylulose 5-phosphate (R01529, EC 5.1.3.1). Catalysed by ribulose-phosphate 3-epimerase: lwe0704, rpe (lwe2608), rpe (lwe1837), lwe2610.
5. From the product of step 3: D-Ribulose 5-phosphate <=> D-Ribose 5-phosphate. D-Ribose 5-phosphate <=> D-Ribulose 5-phosphate (R01056, EC 5.3.1.6). Catalysed by ribose 5-phosphate isomerase A: rpiA (lwe0958); ribose 5-phosphate isomerase B: rpiB (lwe2611), rpiB (lwe2623), rpiB (lwe0705), rpiB (lwe0301).
6. D-Ribose 5-phosphate + D-Xylulose 5-phosphate <=> Sedoheptulose 7-phosphate + D-Glyceraldehyde 3-phosphate. Sedoheptulose 7-phosphate + D-Glyceraldehyde 3-phosphate <=> D-Ribose 5-phosphate + D-Xylulose 5-phosphate (R01641, EC 2.2.1.1). Catalysed by transketolase: lwe0298, tkt (lwe1320), tkt (lwe2609).
7. Sedoheptulose 7-phosphate + D-Glyceraldehyde 3-phosphate <=> D-Erythrose 4-phosphate + D-Fructose 6-phosphate (R08575, EC 2.2.1.2). Catalysed by transaldolase: lwe0299, lwe2691.
8. D-Erythrose 4-phosphate + D-Xylulose 5-phosphate <=> D-Fructose 6-phosphate + D-Glyceraldehyde 3-phosphate. D-Fructose 6-phosphate + D-Glyceraldehyde 3-phosphate <=> D-Erythrose 4-phosphate + D-Xylulose 5-phosphate (R01067, EC 2.2.1.1). Catalysed by transketolase: lwe0298, tkt.
9. D-Fructose 6-phosphate <=> alpha-D-Glucose 6-phosphate. alpha-D-Glucose 6-phosphate <=> D-Fructose 6-phosphate (R13199, EC 5.3.1.9). Catalysed by glucose-6-phosphate isomerase: pgi (lwe2316).
10. alpha-D-Glucose 6-phosphate <=> beta-D-Glucose 6-phosphate (R02739, EC 5.3.1.9). Catalysed by glucose-6-phosphate isomerase: pgi.

## Formaldehyde assimilation, ribulose monophosphate pathway (module M00345, partly present)
1. D-Ribulose 5-phosphate + Formaldehyde <=> D-arabino-Hex-3-ulose 6-phosphate. Reaction R05338. No gene is listed for this step.
2. D-arabino-Hex-3-ulose 6-phosphate <=> D-Fructose 6-phosphate. Reaction R05339. No gene is listed for this step.
3. D-Fructose 6-phosphate => D-Fructose 1,6-bisphosphate. ATP + D-Fructose 6-phosphate <=> ADP + D-Fructose 1,6-bisphosphate (R00756, EC 2.7.1.11). Catalysed by 6-phosphofructokinase 1: pfk (lwe1584).
4. D-Fructose 1,6-bisphosphate <=> D-Glyceraldehyde 3-phosphate. D-Fructose 1,6-bisphosphate <=> Glycerone phosphate + D-Glyceraldehyde 3-phosphate (R01068, EC 4.1.2.13). Catalysed by fructose-bisphosphate aldolase, class II: lwe2152, lwe0316, lwe2153.

## Further reactions
* D-Ribose 5-phosphate <=> 5-Phospho-alpha-D-ribose 1-diphosphate. ATP + D-Ribose 5-phosphate <=> AMP + 5-Phospho-alpha-D-ribose 1-diphosphate (R01049, EC 2.7.6.1). Catalysed by ribose-phosphate pyrophosphokinase: prs (lwe0168), prs (lwe0466).
* D-Fructose 1,6-bisphosphate => D-Fructose 6-phosphate. D-Fructose 1,6-bisphosphate + H2O <=> D-Fructose 6-phosphate + Orthophosphate (R00762, EC 3.1.3.11). Catalysed by fructose-1,6-bisphosphatase III: fbp (lwe0821).
* alpha-D-Glucose 6-phosphate <=> beta-D-Fructose 6-phosphate (R02740, EC 5.3.1.9). Catalysed by glucose-6-phosphate isomerase: pgi.
* D-Gluconic acid => 6-Phospho-D-gluconate. ATP + D-Gluconic acid <=> ADP + 6-Phospho-D-gluconate (R01737, EC 2.7.1.12). Catalysed by gluconokinase: lwe2664.
* alpha-D-Ribose 1-phosphate <=> D-Ribose 5-phosphate (R01057, EC 5.4.2.2, 5.4.2.7). Catalysed by phosphoglucomutase: lwe2423; phosphopentomutase: deoB (lwe1980).
* 2-Deoxy-D-ribose 1-phosphate <=> 2-Deoxy-D-ribose 5-phosphate (R02749, EC 5.4.2.7). Catalysed by phosphopentomutase: deoB.
* 2-Deoxy-D-ribose 5-phosphate <=> D-Glyceraldehyde 3-phosphate. 2-Deoxy-D-ribose 5-phosphate <=> D-Glyceraldehyde 3-phosphate + Acetaldehyde (R01066, EC 4.1.2.4). Catalysed by deoxyribose-phosphate aldolase: deoC (lwe2015).

## Modules complete in this genome
* Pentose phosphate pathway (Pentose phosphate cycle) (M00004)
* PRPP biosynthesis, ribose-5P => PRPP (M00005)
* Pentose phosphate pathway, oxidative phase, glucose-6P => ribulose-5P (M00006)
* Pentose phosphate pathway, non-oxidative phase, fructose-6P => ribose-5P (M00007)
